Fatty acid biosynthesis - Pseudomonas aeruginosa SCV20265
KEGG pathway paes00061
Organism: Pseudomonas aeruginosa SCV20265 (Prokaryotes > Bacteria > other Gammaproteobacteria > Pseudomonas)
The steps and any description are KEGG's general ones. This genome's genes are matched to them by orthology.
Class: Metabolism > Lipid metabolism

[Fatty acid biosynthesis, elongation (module M00083, complete in this genome)]
1) Acetyl-[acyl-carrier protein] + Malonyl-[acyl-carrier protein] => Acetoacetyl-[acp]. Acetyl-[acyl-carrier protein] + Malonyl-[acyl-carrier protein] <=> Acetoacetyl-[acp] + CO2 + Acyl-carrier protein (R04355, EC 2.3.1.179, 2.3.1.41). Catalysed by 3-oxoacyl-[acyl-carrier-protein] synthase I: SCV20265_0100, SCV20265_3803; 3-oxoacyl-[acyl-carrier-protein] synthase II: SCV20265_2086, SCV20265_4041.
2) Acetoacetyl-[acp] <=> (3R)-3-Hydroxybutanoyl-[acyl-carrier protein]. (3R)-3-Hydroxybutanoyl-[acyl-carrier protein] + NADP+ <=> Acetoacetyl-[acp] + NADPH + H+ (R04533, EC 1.1.1.100). Catalysed by 3-oxoacyl-[acyl-carrier protein] reductase: SCV20265_0187, SCV20265_0883, SCV20265_2083, SCV20265_3952, SCV20265_4963, SCV20265_5442, SCV20265_6258.
3) (3R)-3-Hydroxybutanoyl-[acyl-carrier protein] <=> But-2-enoyl-[acyl-carrier protein]. (3R)-3-Hydroxybutanoyl-[acyl-carrier protein] <=> But-2-enoyl-[acyl-carrier protein] + H2O (R04428, EC 4.2.1.59). Catalysed by 3-hydroxyacyl-[acyl-carrier protein] dehydratase / trans-2-decenoyl-[acyl-carrier protein] isomerase: SCV20265_3802; 3-hydroxyacyl-[acyl-carrier-protein] dehydratase: SCV20265_1410.
4) But-2-enoyl-[acyl-carrier protein] <=> Butyryl-[acp]. Butyryl-[acp] + NAD+ <=> But-2-enoyl-[acyl-carrier protein] + NADH + H+ (R04429, EC 1.3.1.9). Catalysed by enoyl-[acyl-carrier protein] reductase I: SCV20265_3597; enoyl-[acyl-carrier protein] reductase / trans-2-enoyl-CoA reductase (NAD+): SCV20265_2152. Alternatively: Butyryl-[acp] + NADP+ <=> But-2-enoyl-[acyl-carrier protein] + NADPH + H+ (R04430, EC 1.3.1.10). Catalysed by enoyl-[acyl-carrier protein] reductase I: SCV20265_3597.
5) Butyryl-[acp] + Malonyl-[acyl-carrier protein] => 3-Oxohexanoyl-[acp]. Butyryl-[acp] + Malonyl-[acyl-carrier protein] <=> 3-Oxohexanoyl-[acp] + CO2 + Acyl-carrier protein (R04952, EC 2.3.1.179, 2.3.1.41). Catalysed by 3-oxoacyl-[acyl-carrier-protein] synthase I: SCV20265_0100, SCV20265_3803; 3-oxoacyl-[acyl-carrier-protein] synthase II: SCV20265_2086, SCV20265_4041.
6) 3-Oxohexanoyl-[acp] <=> (3R)-3-Hydroxyhexanoyl-[acyl-carrier protein]. (3R)-3-Hydroxyhexanoyl-[acyl-carrier protein] + NADP+ <=> 3-Oxohexanoyl-[acp] + NADPH + H+ (R04953, EC 1.1.1.100). Catalysed by 3-oxoacyl-[acyl-carrier protein] reductase: SCV20265_0187, SCV20265_0883, SCV20265_2083, SCV20265_3952, SCV20265_4963, SCV20265_5442, SCV20265_6258.
7) (3R)-3-Hydroxyhexanoyl-[acyl-carrier protein] <=> trans-Hex-2-enoyl-[acp]. (3R)-3-Hydroxyhexanoyl-[acyl-carrier protein] <=> trans-Hex-2-enoyl-[acp] + H2O (R04954, EC 4.2.1.59). Catalysed by 3-hydroxyacyl-[acyl-carrier protein] dehydratase / trans-2-decenoyl-[acyl-carrier protein] isomerase: SCV20265_3802; 3-hydroxyacyl-[acyl-carrier-protein] dehydratase: SCV20265_1410.
8) trans-Hex-2-enoyl-[acp] <=> Hexanoyl-[acp]. Hexanoyl-[acp] + NAD+ <=> trans-Hex-2-enoyl-[acp] + NADH + H+ (R04955, EC 1.3.1.9). Catalysed by enoyl-[acyl-carrier protein] reductase I: SCV20265_3597; enoyl-[acyl-carrier protein] reductase / trans-2-enoyl-CoA reductase (NAD+): SCV20265_2152. Alternatively: Hexanoyl-[acp] + NADP+ <=> trans-Hex-2-enoyl-[acp] + NADPH + H+ (R04956, EC 1.3.1.10). Catalysed by enoyl-[acyl-carrier protein] reductase I: SCV20265_3597.
9) Hexanoyl-[acp] + Malonyl-[acyl-carrier protein] => 3-Oxooctanoyl-[acp]. Hexanoyl-[acp] + Malonyl-[acyl-carrier protein] <=> 3-Oxooctanoyl-[acp] + CO2 + Acyl-carrier protein (R04957, EC 2.3.1.179, 2.3.1.41). Catalysed by 3-oxoacyl-[acyl-carrier-protein] synthase I: SCV20265_0100, SCV20265_3803; 3-oxoacyl-[acyl-carrier-protein] synthase II: SCV20265_2086, SCV20265_4041.
10) 3-Oxooctanoyl-[acp] <=> (3R)-3-Hydroxyoctanoyl-[acyl-carrier protein]. (3R)-3-Hydroxyoctanoyl-[acyl-carrier protein] + NADP+ <=> 3-Oxooctanoyl-[acp] + NADPH + H+ (R04536, EC 1.1.1.100). Catalysed by 3-oxoacyl-[acyl-carrier protein] reductase: SCV20265_0187, SCV20265_0883, SCV20265_2083, SCV20265_3952, SCV20265_4963, SCV20265_5442, SCV20265_6258.
11) (3R)-3-Hydroxyoctanoyl-[acyl-carrier protein] <=> trans-Oct-2-enoyl-[acp]. (3R)-3-Hydroxyoctanoyl-[acyl-carrier protein] <=> trans-Oct-2-enoyl-[acp] + H2O (R04537, EC 4.2.1.59). Catalysed by 3-hydroxyacyl-[acyl-carrier protein] dehydratase / trans-2-decenoyl-[acyl-carrier protein] isomerase: SCV20265_3802; 3-hydroxyacyl-[acyl-carrier-protein] dehydratase: SCV20265_1410.
12) trans-Oct-2-enoyl-[acp] <=> Octanoyl-[acp]. Octanoyl-[acp] + NAD+ <=> trans-Oct-2-enoyl-[acp] + NADH + H+ (R04958, EC 1.3.1.9). Catalysed by enoyl-[acyl-carrier protein] reductase I: SCV20265_3597; enoyl-[acyl-carrier protein] reductase / trans-2-enoyl-CoA reductase (NAD+): SCV20265_2152. Alternatively: Octanoyl-[acp] + NADP+ <=> trans-Oct-2-enoyl-[acp] + NADPH + H+ (R04959, EC 1.3.1.10). Catalysed by enoyl-[acyl-carrier protein] reductase I: SCV20265_3597.
13) Octanoyl-[acp] + Malonyl-[acyl-carrier protein] => 3-Oxodecanoyl-[acp]. Octanoyl-[acp] + Malonyl-[acyl-carrier protein] <=> 3-Oxodecanoyl-[acp] + CO2 + Acyl-carrier protein (R04960, EC 2.3.1.179, 2.3.1.41). Catalysed by 3-oxoacyl-[acyl-carrier-protein] synthase I: SCV20265_0100, SCV20265_3803; 3-oxoacyl-[acyl-carrier-protein] synthase II: SCV20265_2086, SCV20265_4041.
14) 3-Oxodecanoyl-[acp] <=> (3R)-3-Hydroxydecanoyl-[acyl-carrier protein]. (3R)-3-Hydroxydecanoyl-[acyl-carrier protein] + NADP+ <=> 3-Oxodecanoyl-[acp] + NADPH (R04534, EC 1.1.1.100). Catalysed by 3-oxoacyl-[acyl-carrier protein] reductase: SCV20265_0187, SCV20265_0883, SCV20265_2083, SCV20265_3952, SCV20265_4963, SCV20265_5442, SCV20265_6258.
15) (3R)-3-Hydroxydecanoyl-[acyl-carrier protein] <=> trans-Dec-2-enoyl-[acp]. (3R)-3-Hydroxydecanoyl-[acyl-carrier protein] <=> trans-Dec-2-enoyl-[acp] + H2O (R04535, EC 4.2.1.59). Catalysed by 3-hydroxyacyl-[acyl-carrier protein] dehydratase / trans-2-decenoyl-[acyl-carrier protein] isomerase: SCV20265_3802; 3-hydroxyacyl-[acyl-carrier-protein] dehydratase: SCV20265_1410.
16) trans-Dec-2-enoyl-[acp] <=> Decanoyl-[acp]. Decanoyl-[acp] + NAD+ <=> trans-Dec-2-enoyl-[acp] + NADH + H+ (R04961, EC 1.3.1.9). Catalysed by enoyl-[acyl-carrier protein] reductase I: SCV20265_3597; enoyl-[acyl-carrier protein] reductase / trans-2-enoyl-CoA reductase (NAD+): SCV20265_2152. Alternatively: Decanoyl-[acp] + NADP+ <=> trans-Dec-2-enoyl-[acp] + NADPH + H+ (R04962, EC 1.3.1.10). Catalysed by enoyl-[acyl-carrier protein] reductase I: SCV20265_3597.
17) Decanoyl-[acp] + Malonyl-[acyl-carrier protein] => 3-Oxododecanoyl-[acp]. Decanoyl-[acp] + Malonyl-[acyl-carrier protein] <=> 3-Oxododecanoyl-[acp] + CO2 + Acyl-carrier protein (R04963, EC 2.3.1.179, 2.3.1.41). Catalysed by 3-oxoacyl-[acyl-carrier-protein] synthase I: SCV20265_0100, SCV20265_3803; 3-oxoacyl-[acyl-carrier-protein] synthase II: SCV20265_2086, SCV20265_4041.
18) 3-Oxododecanoyl-[acp] <=> (3R)-3-Hydroxydodecanoyl-[acyl-carrier protein]. (3R)-3-Hydroxydodecanoyl-[acyl-carrier protein] + NADP+ <=> 3-Oxododecanoyl-[acp] + NADPH + H+ (R04964, EC 1.1.1.100). Catalysed by 3-oxoacyl-[acyl-carrier protein] reductase: SCV20265_0187, SCV20265_0883, SCV20265_2083, SCV20265_3952, SCV20265_4963, SCV20265_5442, SCV20265_6258.
19) (3R)-3-Hydroxydodecanoyl-[acyl-carrier protein] <=> trans-Dodec-2-enoyl-[acp]. (3R)-3-Hydroxydodecanoyl-[acyl-carrier protein] <=> trans-Dodec-2-enoyl-[acp] + H2O (R04965, EC 4.2.1.59). Catalysed by 3-hydroxyacyl-[acyl-carrier protein] dehydratase / trans-2-decenoyl-[acyl-carrier protein] isomerase: SCV20265_3802; 3-hydroxyacyl-[acyl-carrier-protein] dehydratase: SCV20265_1410.
20) trans-Dodec-2-enoyl-[acp] <=> Dodecanoyl-[acyl-carrier protein]. Dodecanoyl-[acyl-carrier protein] + NAD+ <=> trans-Dodec-2-enoyl-[acp] + NADH + H+ (R04724, EC 1.3.1.9). Catalysed by enoyl-[acyl-carrier protein] reductase I: SCV20265_3597; enoyl-[acyl-carrier protein] reductase / trans-2-enoyl-CoA reductase (NAD+): SCV20265_2152. Alternatively: Dodecanoyl-[acyl-carrier protein] + NADP+ <=> trans-Dodec-2-enoyl-[acp] + NADPH + H+ (R04725, EC 1.3.1.10). Catalysed by enoyl-[acyl-carrier protein] reductase I: SCV20265_3597.
21) Dodecanoyl-[acyl-carrier protein] + Malonyl-[acyl-carrier protein] => 3-Oxotetradecanoyl-[acp]. Dodecanoyl-[acyl-carrier protein] + Malonyl-[acyl-carrier protein] <=> 3-Oxotetradecanoyl-[acp] + CO2 + Acyl-carrier protein (R04726, EC 2.3.1.179, 2.3.1.41). Catalysed by 3-oxoacyl-[acyl-carrier-protein] synthase I: SCV20265_0100, SCV20265_3803; 3-oxoacyl-[acyl-carrier-protein] synthase II: SCV20265_2086, SCV20265_4041.
22) 3-Oxotetradecanoyl-[acp] <=> (3R)-3-Hydroxytetradecanoyl-[acyl-carrier protein]. (3R)-3-Hydroxytetradecanoyl-[acyl-carrier protein] + NADP+ <=> 3-Oxotetradecanoyl-[acp] + NADPH + H+ (R04566, EC 1.1.1.100). Catalysed by 3-oxoacyl-[acyl-carrier protein] reductase: SCV20265_0187, SCV20265_0883, SCV20265_2083, SCV20265_3952, SCV20265_4963, SCV20265_5442, SCV20265_6258.
23) (3R)-3-Hydroxytetradecanoyl-[acyl-carrier protein] <=> trans-Tetradec-2-enoyl-[acp]. (3R)-3-Hydroxytetradecanoyl-[acyl-carrier protein] <=> trans-Tetradec-2-enoyl-[acp] + H2O (R04568, EC 4.2.1.59). Catalysed by 3-hydroxyacyl-[acyl-carrier protein] dehydratase / trans-2-decenoyl-[acyl-carrier protein] isomerase: SCV20265_3802; 3-hydroxyacyl-[acyl-carrier-protein] dehydratase: SCV20265_1410.
24) trans-Tetradec-2-enoyl-[acp] <=> Tetradecanoyl-[acp]. Tetradecanoyl-[acp] + NAD+ <=> trans-Tetradec-2-enoyl-[acp] + NADH + H+ (R04966, EC 1.3.1.9). Catalysed by enoyl-[acyl-carrier protein] reductase I: SCV20265_3597; enoyl-[acyl-carrier protein] reductase / trans-2-enoyl-CoA reductase (NAD+): SCV20265_2152. Alternatively: Tetradecanoyl-[acp] + NADP+ <=> trans-Tetradec-2-enoyl-[acp] + NADPH + H+ (R04967, EC 1.3.1.10). Catalysed by enoyl-[acyl-carrier protein] reductase I: SCV20265_3597.
25) Tetradecanoyl-[acp] + Malonyl-[acyl-carrier protein] => 3-Oxohexadecanoyl-[acp]. Tetradecanoyl-[acp] + Malonyl-[acyl-carrier protein] <=> 3-Oxohexadecanoyl-[acp] + CO2 + Acyl-carrier protein (R04968, EC 2.3.1.179, 2.3.1.41). Catalysed by 3-oxoacyl-[acyl-carrier-protein] synthase I: SCV20265_0100, SCV20265_3803; 3-oxoacyl-[acyl-carrier-protein] synthase II: SCV20265_2086, SCV20265_4041.
26) 3-Oxohexadecanoyl-[acp] <=> (3R)-3-Hydroxypalmitoyl-[acyl-carrier protein]. (3R)-3-Hydroxypalmitoyl-[acyl-carrier protein] + NADP+ <=> 3-Oxohexadecanoyl-[acp] + NADPH + H+ (R04543, EC 1.1.1.100). Catalysed by 3-oxoacyl-[acyl-carrier protein] reductase: SCV20265_0187, SCV20265_0883, SCV20265_2083, SCV20265_3952, SCV20265_4963, SCV20265_5442, SCV20265_6258.
27) (3R)-3-Hydroxypalmitoyl-[acyl-carrier protein] <=> trans-Hexadec-2-enoyl-[acp]. (3R)-3-Hydroxypalmitoyl-[acyl-carrier protein] <=> trans-Hexadec-2-enoyl-[acp] + H2O (R04544, EC 4.2.1.59). Catalysed by 3-hydroxyacyl-[acyl-carrier protein] dehydratase / trans-2-decenoyl-[acyl-carrier protein] isomerase: SCV20265_3802; 3-hydroxyacyl-[acyl-carrier-protein] dehydratase: SCV20265_1410.
28) trans-Hexadec-2-enoyl-[acp] <=> Hexadecanoyl-[acp]. Hexadecanoyl-[acp] + NAD+ <=> trans-Hexadec-2-enoyl-[acp] + NADH + H+ (R04969, EC 1.3.1.9). Catalysed by enoyl-[acyl-carrier protein] reductase I: SCV20265_3597; enoyl-[acyl-carrier protein] reductase / trans-2-enoyl-CoA reductase (NAD+): SCV20265_2152. Alternatively: Hexadecanoyl-[acp] + NADP+ <=> trans-Hexadec-2-enoyl-[acp] + NADPH + H+ (R04970, EC 1.3.1.10). Catalysed by enoyl-[acyl-carrier protein] reductase I: SCV20265_3597.

[Fatty acid biosynthesis, initiation (module M00082, complete in this genome)]
1) Acetyl-CoA <=> Malonyl-CoA. ATP + Acetyl-CoA + HCO3- <=> ADP + Orthophosphate + Malonyl-CoA (R00742, EC 6.4.1.2). Catalysed by acetyl-CoA carboxylase, biotin carboxylase subunit: SCV20265_0518, SCV20265_5507; acetyl-CoA carboxylase carboxyl transferase subunit alpha: SCV20265_1416; acetyl-CoA carboxylase carboxyl transferase subunit beta: SCV20265_1936; acetyl-CoA carboxylase biotin carboxyl carrier protein: SCV20265_0517, SCV20265_5506.
2) Malonyl-CoA => Malonyl-[acyl-carrier protein]. Malonyl-CoA + Acyl-carrier protein <=> CoA + Malonyl-[acyl-carrier protein] (R01626, EC 2.3.1.39). Catalysed by [acyl-carrier-protein] S-malonyltransferase: SCV20265_2082.
3) From the substrate of step 1: Acetyl-CoA => Acetyl-[acyl-carrier protein]. Reaction R01624. No gene is listed for this step.
4) Acetyl-[acyl-carrier protein] + Malonyl-[acyl-carrier protein] => Acetoacetyl-[acp]. Reaction R04355 (SCV20265_0100, SCV20265_3803, SCV20265_2086, SCV20265_4041), as in step 1 of module M00083.
  Alternative to steps 3-4: Acetyl-CoA + Malonyl-[acyl-carrier protein] => Acetoacetyl-[acp]. Acetyl-CoA + Malonyl-[acyl-carrier protein] <=> Acetoacetyl-[acp] + CoA + CO2 (R10707, EC 2.3.1.180). Catalysed by 3-oxoacyl-[acyl-carrier-protein] synthase III: SCV20265_1715, SCV20265_4344; acetoacetyl-[acyl-carrier protein] synthase: SCV20265_5892.

[Further reactions]
  Hexadecanoic acid => Palmitoyl-CoA. ATP + Hexadecanoic acid + CoA <=> AMP + Palmitoyl-CoA + Diphosphate (R01280, EC 6.2.1.3). Catalysed by long-chain-fatty-acid---CoA ligase: SCV20265_1753, SCV20265_1754, SCV20265_3795.
  Acyl-[acyl-carrier protein] + Malonyl-[acyl-carrier protein] => 3-Oxoacyl-[acyl-carrier protein]. Acyl-[acyl-carrier protein] + Malonyl-[acyl-carrier protein] <=> 3-Oxoacyl-[acyl-carrier protein] + CO2 + Acyl-carrier protein (R02768, EC 2.3.1.179, 2.3.1.41). Catalysed by 3-oxoacyl-[acyl-carrier-protein] synthase I: SCV20265_0100, SCV20265_3803; 3-oxoacyl-[acyl-carrier-protein] synthase II: SCV20265_2086, SCV20265_4041.
  3-Oxoacyl-[acyl-carrier protein] <=> (3R)-3-Hydroxyacyl-[acyl-carrier protein]. (3R)-3-Hydroxyacyl-[acyl-carrier protein] + NADP+ <=> 3-Oxoacyl-[acyl-carrier protein] + NADPH + H+ (R02767, EC 1.1.1.100). Catalysed by 3-oxoacyl-[acyl-carrier protein] reductase: SCV20265_0187, SCV20265_0883, SCV20265_2083, SCV20265_3952, SCV20265_4963, SCV20265_5442, SCV20265_6258.
  (3R)-3-Hydroxyacyl-[acyl-carrier protein] <=> trans-2,3-Dehydroacyl-[acyl-carrier protein]. (3R)-3-Hydroxyacyl-[acyl-carrier protein] <=> trans-2,3-Dehydroacyl-[acyl-carrier protein] + H2O (R10208, EC 4.2.1.59). Catalysed by 3-hydroxyacyl-[acyl-carrier protein] dehydratase / trans-2-decenoyl-[acyl-carrier protein] isomerase: SCV20265_3802; 3-hydroxyacyl-[acyl-carrier-protein] dehydratase: SCV20265_1410.
  trans-2,3-Dehydroacyl-[acyl-carrier protein] <=> Acyl-[acyl-carrier protein]. Acyl-[acyl-carrier protein] + NAD+ <=> trans-2,3-Dehydroacyl-[acyl-carrier protein] + NADH + H+ (R01403, EC 1.3.1.9). Catalysed by enoyl-[acyl-carrier protein] reductase I: SCV20265_3597; enoyl-[acyl-carrier protein] reductase / trans-2-enoyl-CoA reductase (NAD+): SCV20265_2152.
  trans-2,3-Dehydroacyl-[acyl-carrier protein] <=> Acyl-[acyl-carrier protein]. Acyl-[acyl-carrier protein] + NADP+ <=> trans-2,3-Dehydroacyl-[acyl-carrier protein] + NADPH + H+ (R01404, EC 1.3.1.10). Catalysed by enoyl-[acyl-carrier protein] reductase I: SCV20265_3597.
  Hexadecanoyl-[acp] + Malonyl-[acyl-carrier protein] => 3-Oxostearoyl-[acp]. Hexadecanoyl-[acp] + Malonyl-[acyl-carrier protein] <=> 3-Oxostearoyl-[acp] + Acyl-carrier protein + CO2 (R07762, EC 2.3.1.179, 2.3.1.41). Catalysed by 3-oxoacyl-[acyl-carrier-protein] synthase I: SCV20265_0100, SCV20265_3803; 3-oxoacyl-[acyl-carrier-protein] synthase II: SCV20265_2086, SCV20265_4041.
  3-Oxostearoyl-[acp] <=> (3R)-3-Hydroxyoctadecanoyl-[acyl-carrier protein]. 3-Oxostearoyl-[acp] + NADPH + H+ <=> (3R)-3-Hydroxyoctadecanoyl-[acyl-carrier protein] + NADP+ (R07763, EC 1.1.1.100). Catalysed by 3-oxoacyl-[acyl-carrier protein] reductase: SCV20265_0187, SCV20265_0883, SCV20265_2083, SCV20265_3952, SCV20265_4963, SCV20265_5442, SCV20265_6258.
  (3R)-3-Hydroxyoctadecanoyl-[acyl-carrier protein] <=> (2E)-Octadecenoyl-[acp]. (3R)-3-Hydroxyoctadecanoyl-[acyl-carrier protein] <=> (2E)-Octadecenoyl-[acp] + H2O (R07764, EC 2.3.1.-, 4.2.1.-). Catalysed by 3-hydroxyacyl-[acyl-carrier-protein] dehydratase: SCV20265_1410.
  (2E)-Octadecenoyl-[acp] <=> Octadecanoyl-[acyl-carrier protein]. (2E)-Octadecenoyl-[acp] + NADH + H+ <=> Octadecanoyl-[acyl-carrier protein] + NAD+ (R07765, EC 1.3.1.9). Catalysed by enoyl-[acyl-carrier protein] reductase I: SCV20265_3597.
  trans-Dec-2-enoyl-[acp] <=> cis-Dec-3-enoyl-[acp] (R07639, EC 5.3.3.14). Catalysed by 3-hydroxyacyl-[acyl-carrier protein] dehydratase / trans-2-decenoyl-[acyl-carrier protein] isomerase: SCV20265_3802.
  Long-chain fatty acid => Long-chain acyl-CoA. ATP + Long-chain fatty acid + CoA <=> AMP + Diphosphate + Long-chain acyl-CoA (R00390, EC 6.2.1.3). Catalysed by long-chain-fatty-acid---CoA ligase: SCV20265_1753, SCV20265_1754, SCV20265_3795.

[Other genes on the map]
  SCV20265_1714: Acyl carrier protein [K02078]
  SCV20265_2084: Acyl carrier protein [K02078]
  SCV20265_3528: Acyl carrier protein [K02078]

[Compounds on the reference map, across all species]
Acetyl-CoA; Malonyl-CoA; Palmitoyl-CoA; Acyl-[acyl-carrier protein]; Acyl-carrier protein; Hexadecanoic acid; Malonate; Long-chain fatty acid; 3-Oxoacyl-[acyl-carrier protein]; trans-2,3-Dehydroacyl-[acyl-carrier protein]; (9Z)-Octadecenoic acid; Oleoyl-[acyl-carrier protein]; Malonyl-[acyl-carrier protein]; (3R)-3-Hydroxyacyl-[acyl-carrier protein]; Octadecanoic acid; Decanoic acid; Dodecanoic acid; Long-chain acyl-CoA; Acetyl-[acyl-carrier protein]; Octadecanoyl-[acyl-carrier protein]; cis-Dec-3-enoyl-[acp]; But-2-enoyl-[acyl-carrier protein]; (3R)-3-Hydroxybutanoyl-[acyl-carrier protein]; (3R)-3-Hydroxydecanoyl-[acyl-carrier protein]; (3R)-3-Hydroxyoctanoyl-[acyl-carrier protein]; (3R)-3-Hydroxypalmitoyl-[acyl-carrier protein]; (3R)-3-Hydroxytetradecanoyl-[acyl-carrier protein]; Dodecanoyl-[acyl-carrier protein]; Acetoacetyl-[acp]; Butyryl-[acp]; 3-Oxohexanoyl-[acp]; (3R)-3-Hydroxyhexanoyl-[acyl-carrier protein]; trans-Hex-2-enoyl-[acp]; Hexanoyl-[acp]; 3-Oxooctanoyl-[acp]; trans-Oct-2-enoyl-[acp]; Octanoyl-[acp]; 3-Oxodecanoyl-[acp]; trans-Dec-2-enoyl-[acp]; Decanoyl-[acp]; 3-Oxododecanoyl-[acp]; (3R)-3-Hydroxydodecanoyl-[acyl-carrier protein]; trans-Dodec-2-enoyl-[acp]; 3-Oxotetradecanoyl-[acp]; trans-Tetradec-2-enoyl-[acp]; Tetradecanoyl-[acp]; 3-Oxohexadecanoyl-[acp]; trans-Hexadec-2-enoyl-[acp]; Hexadecanoyl-[acp]; Octanoic acid; Tetradecanoic acid; (9Z)-Hexadecenoic acid; 3-Oxostearoyl-[acp]; (3R)-3-Hydroxyoctadecanoyl-[acyl-carrier protein]; (2E)-Octadecenoyl-[acp]; Hexadecenoyl-[acyl-carrier protein]; Long-chain acyl-[acyl-carrier protein]; n-7 Unsaturated acyl-[acyl-carrier protein]

[Modules complete in this genome]
  beta-Oxidation, acyl-CoA synthesis (M00086)
  Fatty acid biosynthesis, initiation (M00082)
  Fatty acid biosynthesis, elongation (M00083)

[Related pathways]
  Citrate cycle (TCA cycle); Fatty acid degradation; Mycolic acid biosynthesis; beta-Alanine metabolism; Glycerolipid metabolism; Glycerophospholipid metabolism; Pyruvate metabolism; Lipoic acid metabolism
